Protein glycosylation in Nocardioides luteus

Class: Protein modification. Proteins placed by automatic annotation (unreviewed entries).

Other members. Genes: UG56_024760 (A0A1J4N0N3)
